One subsystem of EMBL GEMs Ectothiorhodospira marina DSM 241, a genome-scale metabolic model of Ectothiorhodospira marina DSM 241: 13 reactions and 20 genes.
The model file names no subsystems; reactions are grouped by the subsystem or pathway that their identifiers have in BiGG, VMH, KEGG or MetaCyc, so a group may be only a fragment of its pathway.

- Cys-Gly + H2O → L-Cysteine + Glycine in the cytosol. Alanyl aminopeptidase (cys-gly) (EC 3.4.13.18), encoded by WP_090249850.1 or WP_090251446.1 or WP_090254078.1 or WP_090254712.1.
- L-Cysteine + H2O → Hydrogen sulfide + Ammonium + Pyruvate in the cytosol. Cysteine Desulfhydrase (EC 4.4.1.8), encoded by WP_090254889.1.
- O-Acetyl-L-serine + Hydrogen sulfide → Acetate + L-Cysteine + H+ in the cytosol. Cysteine synthase (EC 2.5.1.65), encoded by WP_090252682.1.
- L-Cysteine → L-Alanine + Sulfur in the cytosol. Cysteine desulfurase, encoded by WP_090249850.1.
- ATP + GTP + H2O + Sulfate → Adenosine 5'-phosphosulfate + GDP + Phosphate + Diphosphate in the cytosol. Sulfate adenyltransferase (EC 2.7.7.4), encoded by WP_090251251.1 or (WP_090250268.1 and WP_090250270.1) or (WP_090250268.1 and WP_090252874.1).
- Adenosine 5'-phosphosulfate + ATP → ADP + H+ + 3'-Phosphoadenylyl sulfate in the cytosol. Adenylyl-sulfate kinase (EC 2.7.1.25), encoded by WP_090251433.1.
- 3'-Phosphoadenylyl sulfate + Reduced thioredoxin → 2 H+ + Adenosine 3',5'-bisphosphate + Sulfite + Oxidized thioredoxin in the cytosol. Phosphoadenylyl-sulfate reductase (thioredoxin) (EC 1.8.4.8), encoded by WP_025280414.1 or WP_090253937.1 or WP_090254339.1 or (WP_025280414.1 and WP_090253937.1) or (WP_090253937.1 and WP_090254339.1).
- H2O + Adenosine 3',5'-bisphosphate → AMP + Phosphate in the cytosol. 3',5'-bisphosphate nucleotidase (EC 3.1.3.7), encoded by WP_090252017.1.
- 5 H+ + 3 NADPH + Sulfite → 3 H2O + Hydrogen sulfide + 3 NADP+ in the cytosol. Sulfite reductase  NADPH2 (EC 1.8.1.2), encoded by WP_090249993.1.
- Glutaredoxin (reduced) + 3'-Phosphoadenylyl sulfate → Glutaredoxin (oxidized) + 2 H+ + Adenosine 3',5'-bisphosphate + Sulfite in the cytosol. Phosphoadenylyl-sulfate reductase (glutaredoxin) (EC 1.8.4.8), encoded by WP_090252084.1 or WP_090253752.1 or WP_090253937.1 or (WP_090252084.1 and WP_090253937.1) or (WP_090253752.1 and WP_090253937.1).
- Acetyl-CoA + L-Serine ⇌ O-Acetyl-L-serine + CoA in the cytosol. Serine O-acetyltransferase (EC 2.3.1.30), encoded by WP_090249846.1.
- O-Acetyl-L-serine + Thiosulfate → Acetate + S-Sulfo-L-cysteine in the cytosol. O-acetyl-L-serine sulfhydrylase (EC 2.5.1.47), encoded by WP_090253857.1.
- 2 Reduced glutathione + S-Sulfo-L-cysteine → L-Cysteine + Oxidized glutathione + H+ + Sulfite in the cytosol. S-sulfo-L-cysteine sulfite lyase, no gene assigned.

Genes: WP_090251433.1, WP_090249850.1, WP_090251446.1, WP_090254078.1, WP_090254712.1, WP_090252017.1, WP_090254889.1, WP_090252682.1, WP_025280414.1, WP_090253937.1, WP_090254339.1, WP_090252084.1, WP_090253752.1, WP_090251251.1, WP_090250268.1, WP_090250270.1, WP_090252874.1, WP_090249846.1, WP_090253857.1, WP_090249993.1

Subsystem: Cysteine Metabolism